Nutrient uptake > nitrogen assimilation > systemic nitrogen signalling > signalling polypeptide (CEP)
Digitaria exilis, MapMan bin assignment (PLAZA 5.0)

Identifier: 25.1.1.1
Parent bin: Nutrient uptake > nitrogen assimilation > systemic nitrogen signalling

Genes assigned to this bin (1):
- Dexi9B01G0032230
